UMP biosynthesis via salvage pathway in Phyllostomus discolor

Class: Pyrimidine metabolism. Proteins placed by automatic annotation (unreviewed entries).

Sub-pathway: UMP from uridine
Step 1 of 1: uridine/cytidine kinase (EC 2.7.1.48). Genes: UCKL1 (A0A6J2MMM1), UCK2 (A0A6J2N4B2)
  uridine + ATP = UMP + ADP + H(+) [RHEA:16825]
  cytidine + ATP = CMP + ADP + H(+) [RHEA:24674]
Step 1 of 1: uridine/cytidine kinase (EC 2.7.1.48). Genes: UCK1 (A0A6J2MIM6), UCKL1 (A0A6J2MRU2), LOC114504959 (A0A7E6CZV9)
  cytidine + ATP = CMP + ADP + H(+) [RHEA:24674]
  uridine + ATP = UMP + ADP + H(+) [RHEA:16825]

Sub-pathway: uracil from uridine (phosphorylase route)
Step 1 of 1: uridine phosphorylase (EC 2.4.2.3); pyrimidine-nucleoside phosphorylase (EC 2.4.2.2). Genes: UPP1 (A0A6J2M3P2)
  uridine + phosphate = alpha-D-ribose 1-phosphate + uracil [RHEA:24388]
